N-acetylneuraminate degradation in Mediterraneibacter catenae

Class: Amino-sugar metabolism. Proteins placed by automatic annotation (unreviewed entries).

Sub-pathway: D-fructose 6-phosphate from N-acetylneuraminate
Step 3 of 5: N-acylglucosamine-6-phosphate 2-epimerase (EC 5.1.3.9). Genes: nanE (FNY66_11480, A0A5M9HZ20)
  an N-acyl-D-glucosamine 6-phosphate = an N-acyl-D-mannosamine 6-phosphate [RHEA:23932]
Step 5 of 5: glucosamine-6-phosphate deaminase (EC 3.5.99.6). Genes: nagB (FNY66_04205, A0A5M9HZG4)
  alpha-D-glucosamine 6-phosphate + H2O = beta-D-fructose 6-phosphate + NH4(+) [RHEA:12172]
